AGORA2 Bradyrhizobium yuanmingense BR3267: Ascorbate and aldarate metabolism
Organism: Bradyrhizobium yuanmingense BR3267
5 reactions and 5 genes.

1. 2-Dehydro-3-deoxy-L-arabinonate hydro-lyase, EC 4.2.1.43
   2-Dehydro-3-deoxy-L-pentonate => 2,5-Dioxopentanoate + H2O  (cytosol)
   Genes: AOQ72_RS13195 or AOQ72_RS34760

2. galactarate dehydratase, EC 4.2.1.42
   D-Galactarate => 5-Dehydro-4-deoxy-D-glucarate + H2O  (cytosol)
   Genes: AOQ72_RS22105

3. 5-Dehydro-4-deoxy-D-glucarate hydro-lyase (decarboxylating), irreversible
   5-Dehydro-4-deoxy-D-glucarate + H+ => 2,5-Dioxopentanoate + CO2 + H2O  (cytosol)
   Genes: AOQ72_RS22120

4. glucarate dehydratase, EC 4.2.1.40
   D-glucarate(2-) => 5-Dehydro-4-deoxy-D-glucarate + H2O  (cytosol)
   Genes: AOQ72_RS22115

5. D-glucarate hydro-lyase, EC 4.2.1.40
   D-glucarate(2-) => 2-Dehydro-3-deoxy-D-glucarate + H2O  (cytosol)
   Genes: AOQ72_RS22115